Organism: Ruminococcus bromii. Proteins placed by automatic annotation (unreviewed entries).

Sub-pathway: (S)-dihydroorotate from bicarbonate
Step 1 of 3: carbamoyl-phosphate synthase (glutamine-hydrolyzing) (EC 6.3.5.5); glutaminase (EC 3.5.1.2). Genes: carA (RBATCC27255_00876, A0A2N0UW45)
  hydrogencarbonate + L-glutamine + 2 ATP + H2O = carbamoyl phosphate + L-glutamate + 2 ADP + phosphate + 2 H(+) [RHEA:18633]
  L-glutamine + H2O = L-glutamate + NH4(+) [RHEA:15889]
Step 1 of 3: carbamoyl-phosphate synthase (glutamine-hydrolyzing) (EC 6.3.5.5); carbamoyl-phosphate synthase (ammonia) (EC 6.3.4.16). Genes: carB (RBATCC27255_00877, A0A2N0UW82)
  hydrogencarbonate + L-glutamine + 2 ATP + H2O = carbamoyl phosphate + L-glutamate + 2 ADP + phosphate + 2 H(+) [RHEA:18633]
  hydrogencarbonate + NH4(+) + 2 ATP = carbamoyl phosphate + 2 ADP + phosphate + 2 H(+) [RHEA:18029]
Step 2 of 3: aspartate carbamoyltransferase (EC 2.1.3.2). Genes: pyrB (RBATCC27255_01245, A0A2N0UMH9)
  carbamoyl phosphate + L-aspartate = N-carbamoyl-L-aspartate + phosphate + H(+) [RHEA:20013]
Step 3 of 3: dihydroorotase (EC 3.5.2.3). Genes: pyrC (RBATCC27255_00593, A0A2N0UYP1)
  (S)-dihydroorotate + H2O = N-carbamoyl-L-aspartate + H(+) [RHEA:24296]

Sub-pathway: orotate from (S)-dihydroorotate (NAD(+) route)
Step 1 of 1: dihydroorotate dehydrogenase (NAD(+)) (EC 1.3.1.14). Genes: pyrDB (RBATCC27255_00821, A0A2N0UWT3)
  (S)-dihydroorotate + NAD(+) = orotate + NADH + H(+) [RHEA:13513]
  (S)-dihydroorotate + A = orotate + AH2 [RHEA:18073]

Sub-pathway: UMP from orotate
Step 1 of 2: orotate phosphoribosyltransferase (EC 2.4.2.10). Genes: pyrE (RBATCC27255_00412, A0A2N0UZP5)
  orotidine 5'-phosphate + diphosphate = orotate + 5-phospho-alpha-D-ribose 1-diphosphate [RHEA:10380]
Step 2 of 2: orotidine-5'-phosphate decarboxylase (EC 4.1.1.23). Genes: pyrF (RBATCC27255_00042, A0A2N0V0K4)
  orotidine 5'-phosphate + H(+) = UMP + CO2 [RHEA:11596]

Not placed at a step:
Other members. Genes: pyrK_2 (RBATCC27255_00820, A0A2N0UKX7)

Pathway: UMP biosynthesis via de novo pathway (pyrimidine metabolism) in Ruminococcus bromii.
